Coenzyme M-coenzyme B heterodisulfide reduction in Methanosphaerula palustris E1-9c

Class: Cofactor metabolism. Proteins placed by automatic annotation (unreviewed entries).

Other members. Genes: Mpal_2239 (B8GE31), Mpal_2240 (B8GE32), Mpal_2241 (B8GE33), Mpal_2540 (B8GF07)
